# Tryptophan metabolism - Nocardiopsis alba
KEGG pathway nal00380
Organism: Nocardiopsis alba (Prokaryotes > Bacteria > Actinomycetota > Nocardiopsis)
Derived from the reference map by orthology, which does not show that the pathway is active here.
Only part of this genome's gene assignments is listed here.
Class: Metabolism > Amino acid metabolism

Reactions:
L-Tryptophan => L-Formylkynurenine. L-Tryptophan + Oxygen <=> L-Formylkynurenine (R00678, EC 1.13.11.11). Catalysed by tryptophan 2,3-dioxygenase: B005_3689.
3-Hydroxy-L-kynurenine => 3-Hydroxyanthranilate. 3-Hydroxy-L-kynurenine + H2O <=> 3-Hydroxyanthranilate + L-Alanine (R02668, EC 3.7.1.3). Catalysed by kynureninase: kynU (B005_3690).
3-Hydroxyanthranilate => Cinnavalininate. 2 3-Hydroxyanthranilate + 4 Oxygen <=> Cinnavalininate + 2 Superoxide + 2 Hydrogen peroxide + 2 H+ (R02670, EC 1.11.1.6). Catalysed by catalase: B005_0217, catA (B005_4033), B005_5150.
Indole-3-acetaldehyde => Indole-3-acetate. Indole-3-acetaldehyde + NAD+ + H2O <=> Indole-3-acetate + NADH + H+ (R02678, EC 1.2.1.3). Catalysed by aldehyde dehydrogenase (NAD+): B005_0205, B005_0518, B005_4874.
(Indol-3-yl)acetamide => Indole-3-acetate. (Indol-3-yl)acetamide + H2O <=> Indole-3-acetate + Ammonia (R03096, EC 3.5.1.4). Catalysed by amidase: B005_2489.
L-Formylkynurenine => Formylanthranilate. L-Formylkynurenine + H2O <=> Formylanthranilate + L-Alanine (R03936, EC 3.7.1.3). Catalysed by kynureninase: kynU.
L-Kynurenine => Anthranilate. L-Kynurenine + H2O <=> Anthranilate + L-Alanine (R00987, EC 3.7.1.3). Catalysed by kynureninase: kynU.
3-Hydroxykynurenamine => 4,8-Dihydroxyquinoline. 3-Hydroxykynurenamine + Oxygen <=> 4,8-Dihydroxyquinoline + Ammonia + Hydrogen peroxide (R04907, EC 1.4.3.4). Catalysed by monoamine oxidase: B005_4112.
2-Oxoadipate => Glutaryl-CoA. 2-Oxoadipate + CoA + NAD+ <=> Glutaryl-CoA + CO2 + NADH + H+ (R01933, EC 1.2.1.-). Catalysed by dihydrolipoyl dehydrogenase: B005_0129, B005_1773.
Glutaryl-CoA => Crotonoyl-CoA. Glutaryl-CoA + Electron-transferring flavoprotein <=> Crotonoyl-CoA + Reduced electron-transferring flavoprotein + CO2 (R02488, EC 1.3.8.6). Catalysed by glutaryl-CoA dehydrogenase: B005_3752.
Crotonoyl-CoA => (S)-3-Hydroxybutanoyl-CoA. (S)-3-Hydroxybutanoyl-CoA <=> Crotonoyl-CoA + H2O (R03026, EC 4.2.1.17). Catalysed by enoyl-CoA hydratase: B005_3119.
Acetoacetyl-CoA => Acetyl-CoA. 2 Acetyl-CoA <=> CoA + Acetoacetyl-CoA (R00238, EC 2.3.1.9). Catalysed by acetyl-CoA C-acetyltransferase: B005_1317, B005_2871, B005_3229.
5-Hydroxykynurenamine => 4,6-Dihydroxyquinoline. 5-Hydroxykynurenamine + H2O + Oxygen <=> 4,6-Dihydroxyquinoline + Ammonia + Hydrogen peroxide + H2O (R04908, EC 1.4.3.4). Catalysed by monoamine oxidase: B005_4112.
Serotonin => 5-Hydroxyindoleacetaldehyde. Serotonin + H2O + Oxygen <=> 5-Hydroxyindoleacetaldehyde + Ammonia + Hydrogen peroxide (R02908, EC 1.4.3.4). Catalysed by monoamine oxidase: B005_4112.
5-Hydroxyindoleacetaldehyde => 5-Hydroxyindoleacetate. 5-Hydroxyindoleacetaldehyde + NAD+ + H2O <=> 5-Hydroxyindoleacetate + H+ + NADH (R04903, EC 1.2.1.3). Catalysed by aldehyde dehydrogenase (NAD+): B005_0205, B005_0518, B005_4874.
Tryptamine => Indole-3-acetaldehyde. Tryptamine + H2O + Oxygen <=> Indole-3-acetaldehyde + Ammonia + Hydrogen peroxide (R02173, EC 1.4.3.4). Catalysed by monoamine oxidase: B005_4112.
